Dyrk1b
Organism: Mus musculus (translated from human by orthology)
Identifier: Q9Z188
Protein name: Dual specificity tyrosine-phosphorylation-regulated kinase 1B

Regulation collected from pathway and interaction resources:
- Dyrk1b (Dual specificity tyrosine-phosphorylation-regulated kinase 1B) activates Dyrk1b [HPRD, HPRD-phos, PhosphoSite, SIGNOR, dbPTM, iPTMnet, phosphoELM; PMID 10910078, 15144186, 17016520, 18212344, 18669648, 19664995, 19901323, 16257974, 26346493, 17389395, 18083107, 18088087, 18220336, 19369195]
- Dcaf7 (DDB1- and CUL4-associated factor 7) activates Dyrk1b [HINT, HPRD, IntAct, SIGNOR, SPIKE; PMID 20940704, 32707033, 33961781, 35016035, 14593110, 16189514]
- Map2k3 (Dual specificity mitogen-activated protein kinase kinase 3) activates Dyrk1b [HINT, HPRD, InnateDB, SIGNOR, SPIKE, Wang; PMID 11980910, 12384504, 17145710]
- Mapk14 (Mitogen-activated protein kinase 14) inhibits Dyrk1b [HPRD, InnateDB, SPIKE, Wang; PMID 10910078, 12384504, 16189514]
- Mapk1 (Mitogen-activated protein kinase 1) activates Dyrk1b [HPRD, InnateDB, PhosphoSite, REACH, RLIMS-P, SIGNOR, iPTMnet; PMID 10910078, 26346493]
- Ranbp9 inhibits Dyrk1b [HPRD, InnateDB, IntAct, Lit-BM-17, SIGNOR, SPIKE; PMID 14500717, 17145710]
- Signalling regulators without a cited paper, each activates Dyrk1b: Mapk8 [Wang]
- Creb1 (Cyclic AMP-responsive element-binding protein 1) induces transcription of Dyrk1b [ExTRI, NTNU.Curated; PMID 24590896]
- Phosphorylation at Tyr271 by Dyrk1b [HPRD, KEA, PhosphoSite, SIGNOR, phosphoELM; PMID 10910078]
- Phosphorylation at Tyr273 by Dyrk1b [HPRD, KEA, PhosphoSite, RLIMS-P, SIGNOR, phosphoELM; PMID 10910078, 15144186, 17016520, 18212344, 18669648, 19664995, 19901323, 26346493]
- Phosphorylation at Ser421 by Dyrk1b [PhosphoSite, RLIMS-P; PMID 26346493]; Mapk1 [PhosphoSite, REACH, RLIMS-P, SIGNOR; PMID 26346493]
- Binding partners, no direction known: Lzts2 [HINT, IntAct, Lit-BM-17; PMID 23602568, 32707033, 33961781]; Pak1 [SPIKE; PMID 20936779]; Pcbd2 [Lit-BM-17, SPIKE; PMID 11980910, 17145710]; Rb1 [HINT, IntAct, Lit-BM-17; PMID 23602568, 32707033]; Rbl1 [HINT, IntAct, Lit-BM-17; PMID 23602568, 32707033]